Hydrogen sulfide biosynthesis in Lederbergia galactosidilytica

Class: Sulfur metabolism. Proteins placed by automatic annotation (unreviewed entries).

Sub-pathway: sulfite from sulfate
Step 1 of 3: sulfate adenylyltransferase (EC 2.7.7.4). Genes: sat (ABB05_09195, A0A177ZWD6), sat (ABB05_06735, A0A178A074)
  sulfate + ATP + H(+) = adenosine 5'-phosphosulfate + diphosphate [RHEA:18133]
Step 2 of 3: adenylyl-sulfate kinase (EC 2.7.1.25). Genes: cysC (ABB05_06740, A0A0Q9Y9J3), cysC (ABB05_09205, A0A177ZWJ2)
  adenosine 5'-phosphosulfate + ATP = 3'-phosphoadenylyl sulfate + ADP + H(+) [RHEA:24152]

Sub-pathway: hydrogen sulfide from sulfite (NADPH route)
Step 1 of 1: assimilatory sulfite reductase (NADPH) (EC 1.8.1.2). Genes: cysI (ABB05_09170, A0A177ZWA8)
  hydrogen sulfide + 3 NADP(+) + 3 H2O = sulfite + 3 NADPH + 4 H(+) [RHEA:13801]
